Pathway: Aminoacyl-tRNA biosynthesis - Mesoplasma entomophilum
KEGG pathway ment00970
Organism: Mesoplasma entomophilum (Prokaryotes > Bacteria > Mycoplasmatota > Mesoplasma)
Genes are placed on KEGG's reference pathway by orthology. The organism may not use every step.
Only part of this genome's gene assignments is listed here.
Class: Genetic Information Processing > Translation

Reactions
L-Arginine => L-Arginyl-tRNA(Arg). ATP + L-Arginine + tRNA(Arg) <=> AMP + Diphosphate + L-Arginyl-tRNA(Arg) (R03646, EC 6.1.1.19). Catalysed by arginyl-tRNA synthetase: CS528_03155.
Glycine => Glycyl-tRNA(Gly). ATP + Glycine + tRNA(Gly) <=> AMP + Diphosphate + Glycyl-tRNA(Gly) (R03654, EC 6.1.1.14). Catalysed by glycyl-tRNA synthetase: CS528_01425.
L-Lysine => L-Lysyl-tRNA. ATP + L-Lysine + tRNA(Lys) <=> AMP + Diphosphate + L-Lysyl-tRNA (R03658, EC 6.1.1.6). Catalysed by lysyl-tRNA synthetase, class II: lysS (CS528_00140).
L-Methionine => L-Methionyl-tRNA. ATP + L-Methionine + tRNA(Met) <=> AMP + Diphosphate + L-Methionyl-tRNA (R03659, EC 6.1.1.10). Catalysed by methionyl-tRNA synthetase: CS528_00180.
L-Phenylalanine => L-Phenylalanyl-tRNA(Phe). ATP + L-Phenylalanine + tRNA(Phe) <=> AMP + Diphosphate + L-Phenylalanyl-tRNA(Phe) (R03660, EC 6.1.1.20). Catalysed by phenylalanyl-tRNA synthetase alpha chain: CS528_02155; phenylalanyl-tRNA synthetase beta chain: CS528_02150.
L-Threonine => L-Threonyl-tRNA(Thr). ATP + L-Threonine + tRNA(Thr) <=> AMP + Diphosphate + L-Threonyl-tRNA(Thr) (R03663, EC 6.1.1.3). Catalysed by threonyl-tRNA synthetase: thrS (CS528_00950).
L-Tryptophan => L-Tryptophanyl-tRNA(Trp). ATP + L-Tryptophan + tRNA(Trp) <=> AMP + Diphosphate + L-Tryptophanyl-tRNA(Trp) (R03664, EC 6.1.1.2). Catalysed by tryptophanyl-tRNA synthetase: trpS (CS528_01025).
L-Valine => L-Valyl-tRNA(Val). ATP + L-Valine + tRNA(Val) <=> AMP + Diphosphate + L-Valyl-tRNA(Val) (R03665, EC 6.1.1.9). Catalysed by valyl-tRNA synthetase: CS528_01895.

Other genes on the map
CS528_02055: tRNA-Gln [K14223]
CS528_02750: tRNA-Ile [K14227]
CS528_02885: tRNA-Met [K14230]
CS528_03340: tRNA-Trp [K14235]
CS528_02060: tRNA-Tyr [K14236]
